EMBL GEMs Flavobacterium noncentrifugens CGMCC 1 10076: Tyrosine metabolism
Organism: Flavobacterium noncentrifugens CGMCC 1 10076
7 reactions and 4 genes.
The model file names no subsystems; reactions are grouped by the subsystem or pathway that their identifiers have in BiGG, VMH, KEGG or MetaCyc, so a group may be only a fragment of its pathway.

1. 4 Hydroxyphenylpyruvateoxygen oxidoreductase (34HPPOR), EC 1.13.11.27
   3-(4-Hydroxyphenyl)pyruvate + O2 -> CO2 + Homogentisate  (cytosol)
   Genes: WP_091391798.1

2. Homogentisateoxygen 1 2 oxidoreductase  decyclizing (HGNTOR), EC 1.13.11.5
   O2 + Homogentisate -> H+ + 4 Maleylacetoacetate  (cytosol)
   Genes: WP_091391799.1

3. Maleylacetoacetate isomerase (MACACI), EC 5.2.1.2
   4 Maleylacetoacetate -> 4 Fumarylacetoacetate  (cytosol)

4. Fumarylacetoacetase (FUMAC), EC 3.7.1.2
   H2O + 4 Fumarylacetoacetate -> Acetoacetate + Fumarate + H+  (cytosol)
   Genes: WP_091393994.1

5. 4 carboxy 2 hydroxymuconate 6 semialdehyde dehydrogenase (4C2HM6SADH), EC 1.2.1.60
   H2O + NAD+ + 2-Hydroxy-5-carboxymethylmuconate-Semialdehyde -> 2 H+ + NADH + 5-Carboxymethyl-2-hydroxymuconate  (cytosol)

6. 2-hydroxyhepta-2,4-diene-1,7-dioate isomerase (HHDDI)
   2-Hydroxyhepta-2-4-dienedioate <-> 2-Oxohept-3-ene-1,7-dioate  (cytosol)
   Genes: WP_091396595.1

7. 2-oxo-hept-3-ene-1,7-dioate hydratase (OHEDH), EC 4.2.1.-
   H2O + 2-Oxohept-3-ene-1,7-dioate -> 2,4-Dihydroxyhept-2-enedioate  (cytosol)

Genes: WP_091391798.1, WP_091393994.1, WP_091391799.1, WP_091396595.1